Pathway: Glycosylphosphatidylinositol (GPI)-anchor biosynthesis - Photinus pyralis (common eastern firefly)
KEGG pathway ppyr00563
Organism: Photinus pyralis (common eastern firefly) (Eukaryotes > Animals > Insects > Coleoptera)
Derived from the reference map by orthology, which does not show that the pathway is active here.
Class: Metabolism > Glycan biosynthesis and metabolism

GPI-anchor remodeling (module M00983, complete in this genome)
1. C22970 => C22971. C22970 + H2O <=> C22971 + Hexadecanoic acid (R13398, EC 3.-.-.-). Catalysed by GPI inositol-deacylase: 116178142.
2. C22971 => C22963. C22971 + H2O <=> C22963 + Ethanolamine phosphate (R13399, EC 3.1.-.-). Catalysed by ethanolamine phosphate phosphodiesterase: PGAP5 (116170290).
3. C22963 => C22964. C22963 + H2O <=> C22964 + Unsaturated fatty acid (R13394, EC 3.1.1.-). Catalysed by post-GPI attachment to proteins factor 3: PGAP3 (116175552).
4. C22964 => C22965. C22964 + Stearoyl-CoA <=> C22965 + CoA (R13396, EC 2.3.1.-). Catalysed by post-GPI attachment to proteins factor 2: 116165034, PGAP2 (116175900).

GPI-anchor biosynthesis, core oligosaccharide (module M00065, partly present)
1. 1-Phosphatidyl-D-myo-inositol => (GlcNAc)1 (Ino-P)1. UDP-N-acetyl-D-glucosamine + 1-Phosphatidyl-D-myo-inositol <=> UDP + G00143 (R05916, EC 2.4.1.198). Catalysed by phosphatidylinositol N-acetylglucosaminyltransferase subunit A: 116172766, 116172767; phosphatidylinositol N-acetylglucosaminyltransferase subunit H: 116181821; phosphatidylinositol N-acetylglucosaminyltransferase subunit C: PIG-C (116173709); phosphatidylinositol N-acetylglucosaminyltransferase subunit Q: PIG-Q (116179273); phosphatidylinositol N-acetylglucosaminyltransferase subunit P: PIG-P (116170822).
2. (GlcNAc)1 (Ino-P)1 => (GlcN)1 (Ino-P)1. G00143 + H2O <=> G00144 + Acetate (R05917, EC 3.5.1.89). Catalysed by N-acetylglucosaminylphosphatidylinositol deacetylase: PIG-L (116161596).
3. (GlcN)1 (Ino-P)1 => (GlcN)1 (Ino(acyl)-P)1. G00144 + Palmitoyl-CoA <=> G00145 + CoA (R05918, EC 2.3.-.-). Catalysed by glucosaminylphosphatidylinositol acyltransferase: 116171939.
4. (GlcN)1 (Ino(acyl)-P)1 => (GlcN)1 (Ino(acyl)-P)1 (Man)1. Dolichyl phosphate D-mannose + G00145 <=> Dolichyl phosphate + G00146 (R05919, EC 2.4.1.-). Catalysed by GPI mannosyltransferase 1 subunit M: 116180136, 116180816; GPI mannosyltransferase 1 subunit X: 116177871.
5. (GlcN)1 (Ino(acyl)-P)1 (Man)1 <=> (GlcN)1 (Ino(acyl)-P)1 (Man)2. G00146 + Dolichyl phosphate D-mannose <=> G13128 + Dolichyl phosphate (R12350, EC 2.4.1.-). Catalysed by GPI mannosyltransferase 2: PIG-V (116172851).
6. (GlcN)1 (Ino(acyl)-P)1 (Man)2 <=> (GlcN)1 (Ino(acyl)-P)1 (Man)2 (EtN)1 (P)1. G13128 + Phosphatidylethanolamine <=> G00148 + 1,2-Diacyl-sn-glycerol (R12351, EC 2.7.-.-). Catalysed by GPI ethanolamine phosphate transferase 1: 116173423.
7. (GlcN)1 (Ino(acyl)-P)1 (Man)2 (EtN)1 (P)1 => (GlcN)1 (Ino(acyl)-P)1 (Man)3 (EtN)1 (P)1. Dolichyl phosphate D-mannose + G00148 <=> Dolichyl phosphate + G00149 (R05922, EC 2.4.1.-). Catalysed by GPI mannosyltransferase 3: PIG-B (116163556).
8. (GlcN)1 (Ino(acyl)-P)1 (Man)3 (EtN)1 (P)1 => (GlcN)1 (Ino(acyl)-P)1 (Man)3 (EtN)2 (P)2. Phosphatidylethanolamine + G00149 <=> 1,2-Diacyl-sn-glycerol + G13044 (R08107, EC 2.7.-.-). Catalysed by GPI ethanolamine phosphate transferase 2/3 subunit F: PIG-F (116182026); GPI ethanolamine phosphate transferase 3 subunit O: PIG-O (116160266).
9. (GlcN)1 (Ino(acyl)-P)1 (Man)3 (EtN)2 (P)2 => (GlcN)1 (Ino(acyl)-P)1 (Man)3 (EtN)3 (P)3. Phosphatidylethanolamine + G13044 <=> 1,2-Diacyl-sn-glycerol + G13152 (R12702, EC 2.7.-.-). Catalysed by GPI ethanolamine phosphate transferase 2/3 subunit F: PIG-F; ethanolamine phosphate transferase 2 subunit G: PIG-G (116172671).

Further reactions
Dolichyl phosphate D-mannose + (GlcN)1 (Ino(acyl)-P)1 (Man)3 (EtN)1 (P)1 => (GlcN)1 (Ino(acyl)-P)1 (Man)4 (EtN)1 (P)1. Dolichyl phosphate D-mannose + G00149 <=> Dolichyl phosphate + G00140 (R07129, EC 2.4.1.-). Catalysed by GPI mannosyltransferase 4: PIG-Z (116161105).
(GlcN)1 (Ino(acyl)-P)1 (Man)4 (EtN)1 (P)1 + Phosphatidylethanolamine => (GlcN)1 (Ino(acyl)-P)1 (Man)4 (EtN)2 (P)2. Phosphatidylethanolamine + G00140 <=> 1,2-Diacyl-sn-glycerol + G00141 (R05923, EC 2.7.-.-). Catalysed by GPI ethanolamine phosphate transferase 2/3 subunit F: PIG-F; GPI ethanolamine phosphate transferase 3 subunit O: PIG-O.
(GlcN)1 (Ino(acyl)-P)1 (Man)4 (EtN)2 (P)2 + Phosphatidylethanolamine => (GlcN)1 (Ino(acyl)-P)1 (Man)4 (EtN)3 (P)3. Phosphatidylethanolamine + G00141 <=> 1,2-Diacyl-sn-glycerol + G00151 (R05924, EC 2.7.-.-). Catalysed by GPI ethanolamine phosphate transferase 2/3 subunit F: PIG-F; ethanolamine phosphate transferase 2 subunit G: PIG-G.
C22972 => Hexadecanoic acid + C22966. C22972 + H2O <=> C22966 + Hexadecanoic acid (R12687, EC 3.-.-.-). Catalysed by GPI inositol-deacylase: 116178142.
C22966 => C22967. C22966 + H2O <=> C22967 + Unsaturated fatty acid (R13395, EC 3.1.1.-). Catalysed by post-GPI attachment to proteins factor 3: PGAP3.

Other genes on the map
GAA1 (116158820): GPI-anchor transamidase subunit GAA1 [K05289]
PIG-K (116160218): GPI-anchor transamidase subunit K [K05290]
PIG-S (116170916): GPI-anchor transamidase subunit S [K05291]
PIG-U (116165497): GPI-anchor transamidase subunit U [K05293]

Modules complete in this genome
GPI-anchor remodeling (M00983)
